Pentose phosphate pathway in Candidatus Hydrogenosomobacter endosymbioticus

Genome GCF_021654655.1 (Alphaproteobacteria); 3 of 8 orthologous groups present.

- Rpe, Ribulose-5-phosphate 3-epimerase (COG0036; EC 5.1.3.1): HYD_RS03030 (WP_236864808.1, 230 aa)
  D-ribulose 5-phosphate = D-xylulose 5-phosphate
- RpiB, Ribose 5-phosphate isomerase B (COG0698; EC 5.3.1.6): HYD_RS01230 (WP_236865520.1, 163 aa)
  aldehydo-D-ribose 5-phosphate = D-ribulose 5-phosphate
- TalB, Transaldolase (COG0176; EC 2.2.1.2): HYD_RS00110 (WP_236865105.1, 233 aa)
  D-sedoheptulose 7-phosphate + D-glyceraldehyde 3-phosphate = D-erythrose 4-phosphate + beta-D-fructose 6-phosphate
Not found in this genome: Zwf (COG0364), Pgl (COG0363), Gnd (COG0362), RpiA (COG0120), TktA (COG0021)
